PTK6 promotes HIF1A stabilization

Organism: Xenopus tropicalis
Source: Reactome R-XTR-8857538

Inferred computationally, by protein orthology, from the curated human pathway; names of forms and residue numbers follow that pathway's proteins.

Evidence (PubMed): 26751287

Parent pathway: Signaling by PTK6

Steps in order:

(1) LINC01139 facilitates PTK6 autophosphorylation
Inputs: HBEGF:EGFR:p-Y525-GPNMB:LINC01139:PTK6:LRRK2 [plasma membrane] + ATP [cytosol]
Outputs: ADP [cytosol] + HBEGF:EGFR:p-Y525-GPNMB:LINC01139:p-Y351-PTK6:LRRK2 [plasma membrane]
Enzyme or catalyst: HBEGF:EGFR:p-Y525-GPNMB:LINC01139:PTK6:LRRK2 [plasma membrane], protein tyrosine kinase activity (active unit: PTK6) (EC 2.7.10.2)
Where:
  HBEGF:EGFR:p-Y525-GPNMB:LINC01139:PTK6:LRRK2 = complex of PTK6, HBEGF:EGFR:p-Y525-GPNMB, Ghost homologue of LINC01139, Ghost homologue of LRRK2
  HBEGF:EGFR:p-Y525-GPNMB = complex of HBEGF:EGFR, phospho-gpnmb
  HBEGF:EGFR = complex of HBEGF(63-148), EGFR
  phospho-gpnmb: with O4'-phospho-L-tyrosine at 525
  HBEGF:EGFR:p-Y525-GPNMB:LINC01139:p-Y351-PTK6:LRRK2 = complex of p-Y351-PTK6 (ptk6), HBEGF:EGFR:p-Y525-GPNMB, Ghost homologue of LINC01139, Ghost homologue of LRRK2
  p-Y351-PTK6 (ptk6): with O4'-phospho-L-tyrosine at 351
Evidence (PubMed): 26751287
Followed by: step 2

(2) LINC01139 promotes phosphorylation of HIF1A by PTK6
Inputs: ATP + HIF1A
Outputs: ADP + phospho-hif1a {O4'-phospho-L-tyrosine at 565}
Compartment: cytosol
Enzyme or catalyst: HBEGF:EGFR:p-Y525-GPNMB:LINC01139:p-Y351-PTK6:LRRK2 [plasma membrane], protein tyrosine kinase activity (active unit: p-Y351-PTK6 (ptk6)) (EC 2.7.10.2)
Evidence (PubMed): 26751287
Followed by: step 3

(3) LINC01139 promotes phosphorylation of HIF1A by LRRK2
Inputs: ATP + phospho-hif1a {O4'-phospho-L-tyrosine at 565}
Outputs: ADP + phospho-hif1a {O4'-phospho-L-tyrosine at 565, O-phospho-L-serine at 797}
Compartment: cytosol
Enzyme or catalyst: HBEGF:EGFR:p-Y525-GPNMB:LINC01139:p-Y351-PTK6:LRRK2 [plasma membrane], protein serine/threonine kinase activity (EC 2.7.11.-)
Evidence (PubMed): 26751287

(4) HBEGF-bound EGFR forms a heterodimer with GPNMB
Inputs: GPNMB + HBEGF:EGFR
Outputs: HBEGF:EGFR:GPNMB
Compartment: plasma membrane
Where:
  HBEGF:EGFR:GPNMB = complex of GPNMB, HBEGF:EGFR
Evidence (PubMed): 26751287
Followed by: step 5

(5) EGFR phosphorylates GPNMB
Inputs: HBEGF:EGFR:GPNMB [plasma membrane] + ATP [cytosol]
Outputs: ADP [cytosol] + HBEGF:EGFR:p-Y525-GPNMB [plasma membrane]
Enzyme or catalyst: HBEGF:EGFR:GPNMB [plasma membrane], protein tyrosine kinase activity (EC 2.7.10.2)
Evidence (PubMed): 26751287

Genes (5): egfr, gpnmb, hbegf, hif1a, ptk6